(S)-3-hydroxy-3-methylglutaryl-CoA degradation in Trichophyton equinum CBS 127.97

Class: Metabolic intermediate metabolism. Proteins placed by automatic annotation (unreviewed entries).

Sub-pathway: acetoacetate from (S)-3-hydroxy-3-methylglutaryl-CoA
Step 1 of 1: hydroxymethylglutaryl-CoA lyase (EC 4.1.3.4). Genes: TEQG_01899 (F2PLU3)
  (3S)-3-hydroxy-3-methylglutaryl-CoA = acetoacetate + acetyl-CoA [RHEA:24404]
